Spermidine biosynthesis in Streptomyces scabichelini

Class: Amine and polyamine biosynthesis. Proteins placed by automatic annotation (unreviewed entries).

Sub-pathway: spermidine from putrescine
Step 1 of 1: spermidine synthase (EC 2.5.1.16). Genes: speE (G5C60_49865, A0A6G4VNQ5)
  S-adenosyl 3-(methylsulfanyl)propylamine + putrescine = S-methyl-5'-thioadenosine + spermidine + H(+) [RHEA:12721]
